Protein homeostasis > protein quality control > ER Quality Control (ERQC) machinery > BiP chaperone system > ERdj3B-BiP-SDF2 chaperone complex > chaperone component BiP
Arabidopsis thaliana, MapMan bin assignment (PLAZA 5.0)

Identifier: 19.1.1.2.1.1
Parent bin: Protein homeostasis > protein quality control > ER Quality Control (ERQC) machinery > BiP chaperone system > ERdj3B-BiP-SDF2 chaperone complex

Genes assigned to this bin (3):
- AT1G11660 (heat shock protein 70 (Hsp 70) family protein)
- Hsp70-15 (Heat shock protein 70 (Hsp 70) family protein)
- HSP91 (heat shock protein 91)
